Organism: Bos taurus

Ligands in cell-cell communication lists:
1. EFNA1 (Ephrin-A1): listed by ConnectomeDB2025; inferred from the human pair; PMID 11146556, 14692877, 15777695, 22568954, 32170114
2. EFNA2: listed by ConnectomeDB2025; inferred from the human pair; PMID 15777695, 22568954, 8755474
3. EFNA3: listed by ConnectomeDB2025; inferred from the human pair; PMID 12907451, 15777695, 22568954
4. EFNA4: listed by ConnectomeDB2025; inferred from the human pair; PMID 10607706, 15777695, 22568954, 34484860
5. EFNA5: listed by ConnectomeDB2025; inferred from the human pair; PMID 15777695, 22568954
6. EPHB6: listed by ConnectomeDB2025; inferred from the human pair; PMID 21737611

Receptor: EPHA2